Pathway: beta-Alanine metabolism - Melitaea cinxia (Glanville fritillary)
KEGG pathway mcix00410
Organism: Melitaea cinxia (Glanville fritillary) (Eukaryotes > Animals > Insects > Lepidoptera)
Derived from the reference map by orthology, which does not show that the pathway is active here.
Class: Metabolism > Metabolism of other amino acids

## Malonate semialdehyde pathway, propanoyl-CoA => acetyl-CoA (module M00013, complete in this genome)
1) Propanoyl-CoA <=> Propenoyl-CoA. Electron-transferring flavoprotein + Propanoyl-CoA <=> Reduced electron-transferring flavoprotein + Propenoyl-CoA (R04432, EC 1.3.8.1). Catalysed by butyryl-CoA dehydrogenase: Arc42 (123663724). Alternatively: Propanoyl-CoA + Oxygen <=> Propenoyl-CoA + Hydrogen peroxide (R12356, EC 1.3.3.6). Catalysed by acyl-CoA oxidase: 123653393, Acox3 (123653634), 123655348, 123655359, 123655369, 123655379, ACOX1 (123666815).
2) Propenoyl-CoA <=> 3-Hydroxypropionyl-CoA. 3-Hydroxypropionyl-CoA <=> Propenoyl-CoA + H2O (R03045, EC 4.2.1.17). Catalysed by enoyl-CoA hydratase: Echs1 (123657113); enoyl-CoA hydratase / long-chain 3-hydroxyacyl-CoA dehydrogenase: Mtpalpha (123669487).
3) 3-Hydroxypropionyl-CoA <=> 3-Hydroxypropanoate. 3-Hydroxypropanoate + CoA <=> 3-Hydroxypropionyl-CoA + H2O (R03158, EC 3.1.2.4). Catalysed by 3-hydroxyisobutyryl-CoA hydrolase: Hibch (123655151).
4) 3-Hydroxypropanoate <=> 3-Oxopropanoate. 3-Hydroxypropanoate + NAD+ <=> 3-Oxopropanoate + NADH + H+ (R01608, EC 1.1.1.59). Catalysed by 3-hydroxyisobutyrate/3-hydroxypropionate dehydrogenase: hibadh (123656920).
5) 3-Oxopropanoate => Acetyl-CoA. 3-Oxopropanoate + CoA + NAD+ <=> Acetyl-CoA + CO2 + NADH + H+ (R00705, EC 1.2.1.18, 1.2.1.27). Catalysed by malonate-semialdehyde dehydrogenase (acetylating) / methylmalonate-semialdehyde dehydrogenase: 123661261. Alternatively: 3-Oxopropanoate + CoA + NADP+ <=> Acetyl-CoA + CO2 + NADPH + H+ (R00706, EC 1.2.1.18). Catalysed by malonate-semialdehyde dehydrogenase (acetylating) / methylmalonate-semialdehyde dehydrogenase: 123661261.

## Pyrimidine degradation, uracil => beta-alanine, thymine => 3-aminoisobutanoate (module M00046, complete in this genome)
1) Uracil <=> 5,6-Dihydrouracil. 5,6-Dihydrouracil + NADP+ <=> Uracil + NADPH + H+ (R00978, EC 1.3.1.2). Catalysed by dihydropyrimidine dehydrogenase (NADP+): su(r) (123656970).
2) 5,6-Dihydrouracil <=> 3-Ureidopropionate. 5,6-Dihydrouracil + H2O <=> 3-Ureidopropionate (R02269, EC 3.5.2.2). Catalysed by dihydropyrimidinase: CRMP (123666445).
3) 3-Ureidopropionate <=> beta-Alanine. 3-Ureidopropionate + H2O <=> beta-Alanine + CO2 + Ammonia (R00905, EC 3.5.1.6). Catalysed by beta-ureidopropionase: 123659055, 123659121, 123659321.
4) New starting compound: Thymine => (R)-5,6-Dihydrothymine. (R)-5,6-Dihydrothymine + NADP+ <=> Thymine + NADPH + H+ (R01415, EC 1.3.1.2). Catalysed by dihydropyrimidine dehydrogenase (NADP+): su(r).
5) (R)-5,6-Dihydrothymine => (R)-3-Ureidoisobutyrate. (R)-5,6-Dihydrothymine + H2O <=> (R)-3-Ureidoisobutyrate (R03055, EC 3.5.2.2). Catalysed by dihydropyrimidinase: CRMP.
6) (R)-3-Ureidoisobutyrate => (R)-3-Amino-2-methylpropanoate. (R)-3-Ureidoisobutyrate + H2O <=> (R)-3-Amino-2-methylpropanoate + CO2 + Ammonia (R04666, EC 3.5.1.6). Catalysed by beta-ureidopropionase: 123659055, 123659121, 123659321.

## Further reactions
beta-Alanine <=> 3-Oxopropanoate. beta-Alanine + 2-Oxoglutarate <=> 3-Oxopropanoate + L-Glutamate (R00908, EC 2.6.1.19). Catalysed by 4-aminobutyrate aminotransferase / (S)-3-amino-2-methylpropionate transaminase: Gabat (123653551).
Carnosine => beta-Alanine + L-Histidine. Carnosine + H2O <=> beta-Alanine + L-Histidine (R01166, EC 3.4.13.18). Catalysed by cytosolic nonspecific dipeptidase: Cndp2 (123664955).
L-Aspartate => beta-Alanine. L-Aspartate <=> beta-Alanine + CO2 (R00489, EC 4.1.1.11, 4.1.1.15). Catalysed by glutamate decarboxylase: 123663885, Gad1 (123667926); sulfinoalanine decarboxylase / aspartate 1-decarboxylase: black (123659632).
Spermine => Spermidine + 3-Aminopropanal. Spermine + Oxygen + H2O <=> Spermidine + 3-Aminopropanal + Hydrogen peroxide (R09076, EC 1.5.3.16). Catalysed by spermine oxidase: 123658387, 123669743.
3-Aminopropanal => beta-Alanine. 3-Aminopropanal + NAD+ + H2O <=> beta-Alanine + NADH + H+ (R00904, EC 1.2.1.3, 1.2.1.5). Catalysed by aldehyde dehydrogenase (NAD+): 123655505, 123655506, 123655507, Aldh (123659319); aldehyde dehydrogenase (NAD(P)+): Aldh-III (123661925); aldehyde dehydrogenase family 7 member A1: Aldh7A1 (123653431).
4-Aminobutyraldehyde => 4-Aminobutanoate. 4-Aminobutyraldehyde + NAD+ + H2O <=> 4-Aminobutanoate + NADH + H+ (R02549, EC 1.2.1.3). Catalysed by aldehyde dehydrogenase (NAD+): 123655505, 123655506, 123655507, Aldh; aldehyde dehydrogenase family 7 member A1: Aldh7A1.

## Compounds on the reference map, across all species
Acetyl-CoA; L-Aspartate; Malonyl-CoA; beta-Alanine; Propanoyl-CoA; Uracil; L-Histidine; 3-Oxopropanoate; Spermidine; 4-Aminobutanoate; Malonate; Carnosine; 5,6-Dihydrouracil; 4-Aminobutyraldehyde; Spermine; Propynoate; Pantothenate; Propenoyl-CoA; 1,3-Diaminopropane; 3-Hydroxypropanoate; N-Acetyl-beta-alanine; beta-Alanyl-N(pi)-methyl-L-histidine; beta-Alanyl-CoA; 3-Ureidopropionate; D-4'-Phosphopantothenate; Quinolinate; beta-Alanyl-L-arginine; beta-Alanyl-L-lysine; 3-Aminopropanal; 3-Hydroxypropionyl-CoA; beta-Nitropropanoate; 3-Aminopropiononitrile

## Modules complete in this genome
Pyrimidine degradation, uracil => beta-alanine, thymine => 3-aminoisobutanoate (M00046)
Malonate semialdehyde pathway, propanoyl-CoA => acetyl-CoA (M00013)

## Related pathways
Fatty acid biosynthesis; Pyrimidine metabolism; Alanine, aspartate and glutamate metabolism; Arginine and proline metabolism; Propanoate metabolism; Pantothenate and CoA biosynthesis
